A KEGG organism pathway
Organism: Micromonospora sagamiensis (Prokaryotes > Bacteria > Actinomycetota > Micromonospora)
Derived from the reference map by orthology, which does not show that the pathway is active here.

[Reactions]
- dTDP-glucose => dTDP-4-oxo-6-deoxy-D-glucose. dTDP-glucose <=> dTDP-4-oxo-6-deoxy-D-glucose + H2O (R06513, EC 4.2.1.46). Catalysed by dTDP-glucose 4,6-dehydratase: GCM10017556_25170, GCM10017556_49310.
- Malonyl-CoA => 3,5-Dihydroxyphenylacetyl-CoA. 4 Malonyl-CoA <=> 3,5-Dihydroxyphenylacetyl-CoA + 3 CoA + 4 CO2 + H2O (R06625, EC 2.3.1.246). Catalysed by 3,5-dihydroxyphenylacetyl-CoA synthase: GCM10017556_56550; isomerase DpgB: GCM10017556_56560; dehydration protein DpgD: fadB (GCM10017556_56580).
- 3,5-Dihydroxyphenylacetyl-CoA => 3,5-Dihydroxyphenylglyoxylate. 3,5-Dihydroxyphenylacetyl-CoA + Oxygen <=> 3,5-Dihydroxyphenylglyoxylate + CoA (R06624, EC 1.13.11.80). Catalysed by (3,5-dihydroxyphenyl)acetyl-CoA 1,2-dioxygenase: GCM10017556_56570.
- 3,5-Dihydroxyphenylglyoxylate => 3,5-Dihydroxy-phenylglycine. 3,5-Dihydroxy-phenylglycine + 2-Oxoglutarate <=> 3,5-Dihydroxyphenylglyoxylate + L-Glutamate (R06634, EC 2.6.1.103). Catalysed by (S)-3,5-dihydroxyphenylglycine transaminase: avtA (GCM10017556_53940), GCM10017556_56510.
- L-Tyrosine + 4-Hydroxyphenylglyoxylate => 3-(4-Hydroxyphenyl)pyruvate + L-4-Hydroxyphenylglycine. 4-Hydroxyphenylglyoxylate + L-Tyrosine <=> L-4-Hydroxyphenylglycine + 3-(4-Hydroxyphenyl)pyruvate (R06626, EC 2.6.1.103). Catalysed by (S)-3,5-dihydroxyphenylglycine transaminase: avtA, GCM10017556_56510.
- 3-(4-Hydroxyphenyl)pyruvate => (S)-4-Hydroxymandelate. 3-(4-Hydroxyphenyl)pyruvate + Oxygen <=> (S)-4-Hydroxymandelate + CO2 (R06632, EC 1.13.11.46). Catalysed by 4-hydroxymandelate synthase: GCM10017556_53780.
- (S)-4-Hydroxymandelate => 4-Hydroxyphenylglyoxylate. (S)-4-Hydroxymandelate + Oxygen <=> 4-Hydroxyphenylglyoxylate + Hydrogen peroxide (R06633, EC 1.1.3.46). Catalysed by 4-hydroxymandelate oxidase: GCM10017556_53930.

This pathway is Biosynthesis of vancomycin group antibiotics - Micromonospora sagamiensis.
KEGG pathway msag01055
Class: Metabolism > Metabolism of terpenoids and polyketides
